Pathway: Starch and sucrose metabolism - Methylocaldum szegediense
KEGG pathway msze00500
Organism: Methylocaldum szegediense (Prokaryotes > Bacteria > other Gammaproteobacteria > Methylocaldum)
Genes are placed on KEGG's reference pathway by orthology. The organism may not use every step.
Class: Metabolism > Carbohydrate metabolism

Trehalose biosynthesis, D-glucose-1P => trehalose (module M00565, complete in this genome):
Step 1: D-Glucose 1-phosphate => ADP-glucose. ATP + D-Glucose 1-phosphate <=> Diphosphate + ADP-glucose (R00948, EC 2.7.7.27). Catalysed by glucose-1-phosphate adenylyltransferase: glgC (MSZNOR_0194), MSZNOR_4447.
Step 2: ADP-glucose => Amylose. ADP-glucose + Amylose <=> ADP + Amylose (R02421, EC 2.4.1.21). Catalysed by starch synthase: glgA (MSZNOR_0196), MSZNOR_4104.
Step 3: Amylose <=> Starch (R02110, EC 2.4.1.18). Catalysed by 1,4-alpha-glucan branching enzyme: glgB (MSZNOR_0195).
Step 4: Starch => Maltodextrin. Starch + n H2O <=> (n+1) Maltodextrin (R11261, EC 3.2.1.68). Catalysed by isoamylase: glgX (MSZNOR_2635).
Step 5: Maltodextrin <=> 1-alpha-D-[(1->4)-alpha-D-Glucosyl](n-1)-alpha-D-glucopyranoside. Reaction R01824. No gene is listed for this step.
Step 6: 1-alpha-D-[(1->4)-alpha-D-Glucosyl](n-1)-alpha-D-glucopyranoside => alpha,alpha-Trehalose. 1-alpha-D-[(1->4)-alpha-D-Glucosyl](n-1)-alpha-D-glucopyranoside + H2O <=> alpha,alpha-Trehalose + Maltodextrin (R11256, EC 3.2.1.141). Catalysed by maltooligosyltrehalose trehalohydrolase: treZ (MSZNOR_3779).

Glycogen degradation, glycogen => glucose-6P (module M00855, partly present):
Step 1: Starch => D-Glucose 1-phosphate. Starch + Orthophosphate <=> Amylose + D-Glucose 1-phosphate (R02111, EC 2.4.1.1). Catalysed by glycogen phosphorylase: glgP (MSZNOR_0486), glgP (MSZNOR_4257); 4-alpha-glucanotransferase: malQ (MSZNOR_0193), MSZNOR_3778; 4-alpha-glucanotransferase: MSZNOR_1850.
Step 2: D-Glucose 1-phosphate <=> D-Glucose 6-phosphate (R08639, EC 5.4.2.2). Catalysed by phosphoglucomutase: pgm (MSZNOR_3405).

Further reactions:
* D-Glucose 1-phosphate => UDP-glucose. UTP + D-Glucose 1-phosphate <=> Diphosphate + UDP-glucose (R00289, EC 2.7.7.9). Catalysed by UTP--glucose-1-phosphate uridylyltransferase: galU (MSZNOR_3546).
* D-Glucose => D-Glucose 6-phosphate. ATP + D-Glucose <=> ADP + D-Glucose 6-phosphate (R00299, EC 2.7.1.2). Catalysed by glucokinase: glk (MSZNOR_3612).
* D-Glucose + ADP-glucose => alpha,alpha-Trehalose. ADP-glucose + D-Glucose <=> alpha,alpha-Trehalose + ADP (R08946, EC 2.4.1.245). Catalysed by trehalose synthase: treT (MSZNOR_3780).
* D-Glucose + UDP-glucose => alpha,alpha-Trehalose. UDP-glucose + D-Glucose <=> alpha,alpha-Trehalose + UDP (R11306, EC 2.4.1.245). Catalysed by trehalose synthase: treT.
* D-Glucose 6-phosphate <=> D-Fructose 6-phosphate (R00771, EC 5.3.1.9). Catalysed by glucose-6-phosphate isomerase: pgi (MSZNOR_3417).
* alpha-Maltose 1-phosphate => Amylose. alpha-Maltose 1-phosphate + Amylose(n) <=> Orthophosphate + Amylose(n+2) (R09994, EC 2.4.99.16). Catalysed by starch synthase (maltosyl-transferring): MSZNOR_4105.
* Cellobiose => D-Glucose. Cellobiose + H2O <=> 2 D-Glucose (R00306, EC 3.2.1.21). Catalysed by beta-glucosidase: bglA (MSZNOR_4570).
* Cellodextrin => Cellobiose + D-Glucose. Cellodextrin + (n-2) H2O <=> (n-2) D-Glucose + Cellobiose (R02887, EC 3.2.1.21). Catalysed by beta-glucosidase: bglA.
* Maltose => D-Glucose + Amylose. Amylose + n D-Glucose <=> n Maltose (R05196, EC 2.4.1.25). Catalysed by 4-alpha-glucanotransferase: malQ, MSZNOR_3778; 4-alpha-glucanotransferase: MSZNOR_1850.
* Sucrose 6'-phosphate => Sucrose. Sucrose 6'-phosphate + H2O <=> Sucrose + Orthophosphate (R00805, EC 3.1.3.24). Catalysed by sucrose-6-phosphatase: MSZNOR_0280.
* D-Fructose => D-Fructose 6-phosphate. ATP + D-Fructose <=> ADP + D-Fructose 6-phosphate (R00760, EC 2.7.1.4). Catalysed by fructokinase: MSZNOR_0275.
* D-Fructose + UDP-glucose => Sucrose. UDP-glucose + D-Fructose <=> UDP + Sucrose (R00806, EC 2.4.1.13). Catalysed by sucrose synthase: ss (MSZNOR_0282).
* beta-D-Glucoside => D-Glucose. beta-D-Glucoside + H2O <=> D-Glucose + ROH (R03527, EC 3.2.1.21). Catalysed by beta-glucosidase: bglA.

Modules complete in this genome:
* Trehalose biosynthesis, D-glucose-1P => trehalose (M00565)
* Glycogen biosynthesis, glucose-1P => glycogen/starch (M00854)
